stellatic acid biosynthesis in Heterosigma akashiwo
Subsystem of 16bestgem Heterosigma akashiwo, a genome-scale metabolic model of Heterosigma akashiwo. It holds 3 reactions and 25 genes.

- prenyl diphosphate + 3-methylbut-3-en-1-yl diphosphate → geranyl diphosphate + diphosphate in the cytosol. prenyltransferase, encoded by (H_akashiwo_Contig276_22_1 and H_akashiwo_Contig312_2_1) or (H_akashiwo_Contig1933_3_1) or (H_akashiwo_Contig620_7_1) or (H_akashiwo_Contig439_5_1) or (H_akashiwo_Contig679_8_1) or (H_akashiwo_Contig26_66_1) or (H_akashiwo_Contig374_10_1) or (H_akashiwo_Contig1463_5_1 and H_akashiwo_Contig781_8_1) or (H_akashiwo_Contig1620_9_1) or (H_akashiwo_Contig4_185_1) or (H_akashiwo_Contig177_1_1) or (H_akashiwo_Contig1450_4_1 and H_akashiwo_Contig35_21_1) or (H_akashiwo_Contig559_2_1) or (H_akashiwo_Contig194_17_1) or (H_akashiwo_Contig576_3_1 and H_akashiwo_Contig3026_5_1 and H_akashiwo_Contig3026_4_1) or (H_akashiwo_Contig270_2_1 and H_akashiwo_Contig284_16_1) or (H_akashiwo_Contig152_3_1) or (H_akashiwo_Contig1687_4_1 and H_akashiwo_Contig2884_2_1).
- geranyl diphosphate + 3-methylbut-3-en-1-yl diphosphate → (2E,6E)-farnesyl diphosphate + diphosphate in the cytosol. geranyltranstransferase, encoded by (H_akashiwo_Contig374_10_1) or (H_akashiwo_Contig1933_3_1) or (H_akashiwo_Contig26_66_1).
- (2E,6E)-farnesyl diphosphate + 3-methylbut-3-en-1-yl diphosphate → geranylgeranyl diphosphate + diphosphate in the cytosol. farnesyltranstransferase, encoded by (H_akashiwo_Contig374_10_1) or (H_akashiwo_Contig679_8_1) or (H_akashiwo_Contig276_22_1 and H_akashiwo_Contig312_2_1) or (H_akashiwo_Contig1620_9_1) or (H_akashiwo_Contig1450_4_1 and H_akashiwo_Contig35_21_1) or (H_akashiwo_Contig26_66_1).